Geraniol degradation in Franconibacter helveticus
Subsystem of 357240.5 (emmamglass/ProbioticsAndWomensHealth), a genome-scale metabolic model of Franconibacter helveticus. It holds 4 reactions and 5 genes.
The model file names no subsystems; reactions are grouped by the subsystem or pathway that their identifiers have in BiGG, VMH, KEGG or MetaCyc, so a group may be only a fragment of its pathway.
Identifiers like esa:ESA_00881 are KEGG genes, often of other species, which seem to stand in for this genome's matching genes.

- 7-Methyl-3-oxo-6-octenoyl-CoA + CoA <-> 5-Methylhex-4-enoyl-CoA + Acetyl-CoA in the cytosol. 7-methyl-3-oxo-6-octenoyl-CoA:acetyl-CoA C-acyltransferase (EC 2.3.1.-, 2.3.1.16), encoded by esa:ESA_00881 or csk:ES15_3646 or pge:LG71_16100.
- 5-Methyl-3-oxo-4-hexenoyl-CoA + CoA <-> Dimethylacryloyl-CoA + Acetyl-CoA in the cytosol. 3-methylcrotonyl-CoA:acetyl-CoA C-acyltransferase (EC 2.3.1.-, 2.3.1.16), encoded by esa:ESA_00881 or csk:ES15_3646 or pge:LG71_16100.
- (2E)-5-Methylhexa-2,4-dienoyl-CoA + H2O <-> 3-Hydroxy-5-methylhex-4-enoyl-CoA in the cytosol. 3-hydroxy-5-methylhex-4-enoyl-CoA hydro-lyase (EC 4.2.1.-, 4.2.1.17), encoded by ahn:NCTC12129_01468 or cdm:AFK67_01535.
- 3-Hydroxy-5-methylhex-4-enoyl-CoA + NAD <-> 5-Methyl-3-oxo-4-hexenoyl-CoA + NADH + H+ in the cytosol. 3-hydroxy-5-methylhex-4-enoyl-CoA:NAD+ oxidoreductase (EC 1.1.1.35), encoded by ahn:NCTC12129_01468 or cdm:AFK67_01535.